Organism: Coleophoma cylindrospora. Proteins placed by automatic annotation (unreviewed entries).

Member: molybdopterin-synthase adenylyltransferase (EC 2.7.7.80); molybdopterin synthase sulfurtransferase (EC 2.8.1.11). Genes: uba4 (BP6252_10353, A0A3D8QSE1)
  [molybdopterin-synthase sulfur-carrier protein]-C-terminal Gly-Gly + ATP + H(+) = [molybdopterin-synthase sulfur-carrier protein]-C-terminal Gly-Gly-AMP + diphosphate [RHEA:43616]
  [molybdopterin-synthase sulfur-carrier protein]-C-terminal Gly-Gly-AMP + S-sulfanyl-L-cysteinyl-[cysteine desulfurase] + AH2 = [molybdopterin-synthase sulfur-carrier protein]-C-terminal-Gly-aminoethanethioate + L-cysteinyl-[cysteine desulfurase] + A + AMP + 2 H(+) [RHEA:48612]
Member: tRNA carboxymethyluridine synthase (EC 2.3.1.311). Genes: BP6252_02435 (A0A3D8SES8)
  uridine(34) in tRNA + acetyl-CoA + S-adenosyl-L-methionine + H2O = 5-(carboxymethyl)uridine(34) in tRNA + 5'-deoxyadenosine + L-methionine + CoA + 2 H(+) [RHEA:61020]
Other members. Genes: BP6252_12187 (A0A3D8QHA8), BP6252_08655 (A0A3D8R6G0), BP6252_05271 (A0A3D8RTD0), NCS2 (BP6252_00785, A0A3D8SR08), BP6252_01238 (A0A3D8SSB5), BP6252_01342 (A0A3D8SSM4), NCS6 (BP6252_01030, A0A3D8STB1)

Pathway: 5-methoxycarbonylmethyl-2-thiouridine-tRNA biosynthesis (trna modification) in Coleophoma cylindrospora.
